Spermidine biosynthesis in Hymenobacter arizonensis

Class: Amine and polyamine biosynthesis. Proteins placed by automatic annotation (unreviewed entries).

Sub-pathway: spermidine from putrescine
Step 1 of 1: spermidine synthase (EC 2.5.1.16). Genes: speE (SAMN04515668_1135, A0A1I5UZI9)
  S-adenosyl 3-(methylsulfanyl)propylamine + putrescine = S-methyl-5'-thioadenosine + spermidine + H(+) [RHEA:12721]
